Organism: Chryseotalea WA131a, genome GCA_025370075.1 (Bacteroidota); 4 of 8 orthologous groups of one pathway present.

- Pgl, 6-phosphogluconolactonase (COG0363; EC 3.1.1.31): KA713_11335 (UXE65091.1, 649 aa)
  6-phospho-D-glucono-1,5-lactone + H2O = 6-phospho-D-gluconate + H(+)
- Rpe, Ribulose-5-phosphate 3-epimerase (COG0036; EC 5.1.3.1): KA713_05955 (UXE68130.1, 217 aa)
  D-ribulose 5-phosphate = D-xylulose 5-phosphate
- RpiB, Ribose 5-phosphate isomerase B (COG0698; EC 5.3.1.6): KA713_14765 (UXE65723.1, 143 aa)
  aldehydo-D-ribose 5-phosphate = D-ribulose 5-phosphate
- TalB, Transaldolase (COG0176; EC 2.2.1.2): KA713_04670 (UXE67898.1, 218 aa), KA713_13600 (UXE65505.1, 335 aa)
  D-sedoheptulose 7-phosphate + D-glyceraldehyde 3-phosphate = D-erythrose 4-phosphate + beta-D-fructose 6-phosphate
Not found in this genome: Zwf (COG0364), Gnd (COG0362), RpiA (COG0120), TktA (COG0021)

Pathway or system: Pentose phosphate pathway.
